AMP biosynthesis via de novo pathway in Martinezella paranaensis

Class: Purine metabolism. Proteins placed by automatic annotation (unreviewed entries).

Sub-pathway: AMP from IMP
Step 1 of 2: adenylosuccinate synthase (EC 6.3.4.4). Genes: purA (GGD50_001330, A0A7W8XNR3)
  IMP + L-aspartate + GTP = N(6)-(1,2-dicarboxyethyl)-AMP + GDP + phosphate + 2 H(+) [RHEA:15753]
Step 2 of 2: adenylosuccinate lyase (EC 4.3.2.2). Genes: GGD50_006106 (A0A7W8XXK8)
  (2S)-2-[5-amino-1-(5-phospho-beta-D-ribosyl)imidazole-4-carboxamido]succinate = 5-amino-1-(5-phospho-beta-D-ribosyl)imidazole-4-carboxamide + fumarate [RHEA:23920]
  N(6)-(1,2-dicarboxyethyl)-AMP = fumarate + AMP [RHEA:16853]
